Coenzyme F0 biosynthesis in Subtercola vilae

Class: Cofactor biosynthesis. Proteins placed by automatic annotation (unreviewed entries).

Member: 7,8-didemethyl-8-hydroxy-5-deazariboflavin synthase (EC 4.3.1.32). Genes: cofG (D4765_17260, A0A4T2BHC5)
  5-amino-5-(4-hydroxybenzyl)-6-(D-ribitylimino)-5,6-dihydrouracil + S-adenosyl-L-methionine = 7,8-didemethyl-8-hydroxy-5-deazariboflavin + 5'-deoxyadenosine + L-methionine + NH4(+) + H(+) [RHEA:55204]
